Pathway: TGF-beta signaling pathway - Crocodylus porosus (Australian saltwater crocodile)
KEGG pathway cpoo04350
Organism: Crocodylus porosus (Australian saltwater crocodile) (Eukaryotes > Animals > Reptiles > Crocodylia)
The steps and any description are KEGG's general ones. This genome's genes are matched to them by orthology.
Class: Environmental Information Processing > Signal transduction

Interactions and regulation (reference wiring, genes placed by orthology):
* BMP2 group (BMP2, BMP4, BMP6, 109323853 [BMP2], 109320565 [BMP2]) activates BMPR1A group (BMPR1A, BMPR1B, ACVR1, 109313271 [ACVR1]).
* BMPR1A group activates SMAD1/SMAD5/SMAD9 by phosphorylation.
* BMPR1A group binds BMPR2/ACVR2A and the complex of HJV + NEO1.
* INHBB activates BMPR1A group.
* The complex of Fe3+ + 109315331 [TF] activates 109308290 [TFRC].
* Fe3+ binds 109315331 [TF].
* NEO1 binds HJV.
* RGMA/RGMB/109320532 [RGMA] binds BMPR1A group.
* GREM1/GREM2 inhibits BMP4 group (BMP2, BMP4, BMP5, BMP6, BMP7, GDF5, AMH, 109323853 [BMP2], 109320565 [BMP2], 109318360 [BMP8]).
* BMP4 group activates BMPR2/AMHR2.
* 109314362 [NBL1] inhibits BMP4 group.
* CHRD inhibits BMP4 group.
* 109323853 [BMP2] group (BMP2, BMP4, 109323853 [BMP2], 109320565 [BMP2]) activates BMPR1A group.
* NOG/109313401 [NOG] inhibits BMP4 group.
* BAMBI inhibits BMPR1A group.
* SMAD1/SMAD5/SMAD9 induces expression of ID2.
* MAPK1 inhibits SMAD1/SMAD5/SMAD9 and SMAD2/SMAD3.
* THBS1 inhibits LTBP1.
* LTBP1 inhibits TGFB2/TGFB3.
* TGFB2/TGFB3 activates TGFBR2/109322762 [TGFBR2].
* TGFBR2/109322762 [TGFBR2] activates PPP2CA.
* PPP2CA activates RPS6KB1/RPS6KB2 by dephosphorylation.
* DCN inhibits TGFB2/TGFB3.
* IFNG indirectly activates SMAD7/109324773 [SMAD6].
* SMAD7/109324773 [SMAD6] inhibits SMAD2/SMAD3 and SMAD1/SMAD5/SMAD9.
* SMAD7/109324773 [SMAD6] binds SMURF1/SMURF2.
* SMURF1/SMURF2 inhibits the complex of TGFBR2/109322762 [TGFBR2] + TGFBR1.
* BAMBI inhibits TGFBR1.
* TGFBR1 activates SMAD2/SMAD3 by phosphorylation.
* ZFYVE16/ZFYVE9 dissociates from SMAD2/SMAD3.
* SMAD2/SMAD3 activates the complex of TFDP1 + E2F5 + RBL1.
* The complex of SKP1 + CUL1 + RBX1 inhibits SMAD2/SMAD3.
* SKI binds the complex of NCOR1 + SKIL + HDAC2/HDAC1 + SIN3A.
* FMOD inhibits TGFB2/TGFB3.
* LRRC32/NRROS/109310889 [LRRC32] activates TGFB2/TGFB3 by binding.
* TGIF1/TGIF2 inhibits SMAD2/SMAD3.
* The complex of SP1 + EP300/CREBBP induces expression of 109323522 [CDKN2B]/109323777 [CDKN2B].
* FST inhibits INHBA/INHBB/109307659 [INHBC].
* INHBA/INHBB/109307659 [INHBC] activates ACVR2A/ACVR2B.
* INHBA/INHBB/109307659 [INHBC] inhibits TGFB2/TGFB3 and NODAL.
* NODAL activates ACVR2A/ACVR2B.
* 109319237 [LEFTY] inhibits TGFB2/TGFB3 and NODAL.
* BAMBI inhibits ACVR1/ACVR1B/109313271 [ACVR1].
* ACVR1/ACVR1B/109313271 [ACVR1] activates SMAD2/SMAD3 by phosphorylation.
* ACVR1B/ACVR1C activates SMAD2/SMAD3 by phosphorylation.
* SMAD2/SMAD3 induces expression of PITX2.

Genes:
* CHRD (109308278): chordin [K04657]
* NOG (109315237): noggin [K04658]
* 109313401: noggin-2-like [K04658]
* 109314362: neuroblastoma suppressor of tumorigenicity 1 [K19558]
* GREM1 (109321607): gremlin-1 [K23318]
* GREM2 (109319949): gremlin-2 [K23318]
* THBS1 (109320792): thrombospondin-1 [K16857]
* DCN (109316870): decorin [K04660]
* FMOD (109317764): fibromodulin [K08121]
* 109319237: left-right determination factor 1-like [K04668]
* FST (109307904): follistatin isoform X1 [K04661]
* 109323853: bone morphogenetic protein 2-like [K21283]
* BMP2 (109319038): bone morphogenetic protein 2 [K21283]
* 109320565: bone morphogenetic protein 2-like [K21283]
* BMP4 (109324597): bone morphogenetic protein 4 [K04662]
* BMP6 (109312848): bone morphogenetic protein 6 [K16620]
* INHBB (109323131): inhibin beta B chain [K22687]
* 109315331: ovotransferrin-like isoform X1 [K14736]
* BMP5 (109311744): bone morphogenetic protein 5 isoform X1 [K04663]
* BMP7 (109318779): bone morphogenetic protein 7 [K16621]
* 109318360: bone morphogenetic protein 8A-like [K16622]
* GDF5 (109320597): growth/differentiation factor 5 [K04664]
* AMH (109324921): muellerian-inhibiting factor [K04665]
* IFNG (109315524): interferon gamma [K04687]
* THSD4 (109308964): thrombospondin type-1 domain-containing protein 4 isoform X1 [K23377]
* FBN1 (109309040): fibrillin-1 isoform X1 [K06825]
* LTBP1 (109319879): latent-transforming growth factor beta-binding protein 1 isoform X1 [K19559]
* TGFB2 (109319735): transforming growth factor beta-2 [K13376]
* TGFB3 (109320856): LOW QUALITY PROTEIN: transforming growth factor beta-3 [K13377]
* INHBA (109312787): inhibin beta A chain [K04667]
* 109307659: inhibin beta C chain-like [K22688]
* NODAL (109317300): nodal homolog [K04666]
* BMPR1A (109323989): bone morphogenetic protein receptor type-1A [K04673; EC 2.7.11.30]
* BMPR1B (109322301): bone morphogenetic protein receptor type-1B [K13578; EC 2.7.11.30]
* ACVR1 (109322877): activin receptor type-1 isoform X1 [K04675; EC 2.7.11.30]
* 109313271: activin receptor type-1-like [K04675; EC 2.7.11.30]
* BMPR2 (109322927): bone morphogenetic protein receptor type-2 [K04671; EC 2.7.11.30]
* ACVR2A (109322767): activin receptor type-2A [K04670; EC 2.7.11.30]
* HJV (109324126): hemojuvelin isoform X1 [K23100]
* NEO1 (109308739): neogenin [K06766]
* 109308290: transferrin receptor protein 1-like [K06503]
* RGMA (109309141): repulsive guidance molecule A [K23096]
* 109320532: repulsive guidance molecule A-like [K23096]
* RGMB (109307700): RGM domain family member B [K06847]
* AMHR2 (109323389): anti-Muellerian hormone type-2 receptor isoform X1 [K04672; EC 2.7.11.30]
* TGFBR1 (109310942): TGF-beta receptor type-1 [K04674; EC 2.7.11.30]
* 109322762: TGF-beta receptor type-2-like [K04388; EC 2.7.11.30]
* TGFBR2 (109310907): TGF-beta receptor type-2 [K04388; EC 2.7.11.30]
* LRRC32 (109306846): leucine-rich repeat-containing protein 32 [K26316]
* 109310889: leucine-rich repeat-containing protein 32-like [K26316]
* NRROS (109315339): negative regulator of reactive oxygen species [K26317]
* ACVR1B (109324456): activin receptor type-1B [K13567; EC 2.7.11.30]
* ACVR2B (109306693): activin receptor type-2B [K13596; EC 2.7.11.30]
* ACVR1C (109323227): activin receptor type-1C [K13568; EC 2.7.11.30]
* BAMBI (109307462): BMP and activin membrane-bound inhibitor homolog [K10162]
* SMAD1 (109309644): mothers against decapentaplegic homolog 1 [K04676]
* SMAD5 (109310113): mothers against decapentaplegic homolog 5 [K16790]
* SMAD9 (109306582): mothers against decapentaplegic homolog 9 isoform X1 [K16791]
* SMAD2 (109307739): mothers against decapentaplegic homolog 2 isoform X1 [K04500]
* SMAD3 (109309204): mothers against decapentaplegic homolog 3 [K23605]
* 109324773: mothers against decapentaplegic homolog 6-like [K04677]
* SMAD7 (109307732): mothers against decapentaplegic homolog 7 isoform X1 [K19631]
* SMURF1 (109314812): E3 ubiquitin-protein ligase SMURF1 [K04678; EC 2.3.2.26]
* SMURF2 (109314971): E3 ubiquitin-protein ligase SMURF2 [K04678; EC 2.3.2.26]
* ZFYVE16 (109308062): zinc finger FYVE domain-containing protein 16 isoform X1 [K04679]
* ZFYVE9 (109307473): zinc finger FYVE domain-containing protein 9 isoform X1 [K04679]
* RBX1 (109316717): E3 ubiquitin-protein ligase RBX1 isoform X1 [K03868; EC 2.3.2.32]
* CUL1 (109313015): cullin-1 isoform X1 [K03347]
* SKP1 (109310090): S-phase kinase-associated protein 1 [K03094]
* MAPK1 (109312999): mitogen-activated protein kinase 1 [K04371; EC 2.7.11.24]
* ROCK1 (109317893): rho-associated protein kinase 1 [K04514; EC 2.7.11.39]
* PPP2CA (109310091): serine/threonine-protein phosphatase 2A catalytic subunit alpha isoform [K04382; EC 3.1.3.16]
* RPS6KB1 (109317169): ribosomal protein S6 kinase beta-1 [K04688; EC 2.7.11.1]
* RPS6KB2 (109324623): ribosomal protein S6 kinase beta-2 isoform X1 [K04688; EC 2.7.11.1]
* ID2 (109311666): DNA-binding protein inhibitor ID-2 [K17693]
* RBL1 (109320592): retinoblastoma-like protein 1 isoform X1 [K04681]
* E2F5 (109320027): transcription factor E2F5 [K04682]
* TFDP1 (109306287): transcription factor Dp-1 isoform X1 [K04683]
* EP300 (109316719): histone acetyltransferase p300 isoform X1 [K04498; EC 2.3.1.48]
* CREBBP (109313449): CREB-binding protein isoform X1 [K04498; EC 2.3.1.48]
* SP1 (109323220): transcription factor Sp1 [K04684]
* SKIL (109308428): ski-like protein [K18499]
* SKI (109314247): ski oncogene isoform X1 [K26503]
* SIN3A (109308876): paired amphipathic helix protein Sin3a isoform X1 [K11644]
* HDAC2 (109311951): histone deacetylase 2 isoform X1 [K06067; EC 3.5.1.98]
* HDAC1 (109318498): histone deacetylase 1 [K06067; EC 3.5.1.98]
* NCOR1 (109317217): nuclear receptor corepressor 1 isoform X1 [K04650]
* TGIF1 (109317709): homeobox protein TGIF1 isoform X1 [K19383]
* TGIF2 (109313258): homeobox protein TGIF2 [K19553]
* 109323522: cyclin-dependent kinase 4 inhibitor B-like [K04685]
* 109323777: cyclin-dependent kinase 4 inhibitor B-like [K04685]
* PITX2 (109309381): pituitary homeobox 2 isoform X1 [K04686]
